9305 (GEMsforTrophicLevels): Transport reactions (part 11 of 20)
Organism: Sarcophilus harrisii
4114 reactions and 587 genes.

1820. HMR_8343
   L-arabitol [cytosol] → L-arabitol [extracellular]

1821. HMR 8374 (HMR_8374)
   chitin-component [cytosol] ⇌ chitin-component [extracellular]

1822. HMR_8408
   H2O2 [cytosol] ⇌ H2O2 [extracellular]

1823. HMR_8420
   2,6-dimethylheptanoyl-carnitine [cytosol] ⇌ 2,6-dimethylheptanoyl-carnitine [extracellular]

1824. HMR_8520
   1-alkyl-2-lysoglycerol-3-phosphocholine [cytosol] ⇌ 1-alkyl-2-lysoglycerol-3-phosphocholine [extracellular]

1825. HMR_8536
   tyramine-O-sulfate [cytosol] → tyramine-O-sulfate [extracellular]

1826. HMR 8567 (HMR_8567)
   maltodecaose [cytosol] ⇌ maltodecaose [extracellular]

1827. HMR_8593
   androsterone [cytosol] ⇌ androsterone [extracellular]

1828. HMR_8595
   limonene [cytosol] ⇌ limonene [extracellular]

1829. HMR_8597
   (-)-trans-carveol [cytosol] ⇌ (-)-trans-carveol [extracellular]

1830. HMR_8599
   perillyl alcohol [cytosol] ⇌ perillyl alcohol [extracellular]

1831. HMR_8600
   (+)-alpha-pinene [cytosol] ⇌ (+)-alpha-pinene [extracellular]

1832. HMR_8602
   alpha-pinene-oxide [cytosol] ⇌ alpha-pinene-oxide [extracellular]

1833. HMR_8612
   aquacob(III)alamin [extracellular] → aquacob(III)alamin [cytosol]

1834. HMR_8636
   cytosine [cytosol] ⇌ cytosine [extracellular]
   Genes: SLC29A2

1835. HMR_8678
   cortisol [cytosol] ⇌ cortisol [extracellular]

1836. HMR_8679
   corticosterone [cytosol] ⇌ corticosterone [extracellular]

1837. HMR_8686
   3-mercaptolactate-cysteine-disulfide [cytosol] → 3-mercaptolactate-cysteine-disulfide [extracellular]

1838. HMR_8696
   beta-carotene [cytosol] ⇌ beta-carotene [extracellular]

1839. HMR_8723
   dopamine-3-O-sulfate [cytosol] → dopamine-3-O-sulfate [extracellular]

1840. HMR_8732
   3 Na+ [extracellular] + selenate [extracellular] → 3 Na+ [cytosol] + selenate [cytosol]
   Genes: SLC13A1

1841. HMR_8760
   D-tagatose [extracellular] → D-tagatose [cytosol]

1842. HMR_8797
   phenylacetylglutamine [cytosol] ⇌ phenylacetylglutamine [extracellular]

1843. HMR_8846
   dehydroascorbic acid [cytosol] ⇌ dehydroascorbic acid [extracellular]
   Genes: SLC2A4 or SLC2A1

1844. HMR_8849
   3,5,3-triiodothyronine-4-sulfate [cytosol] → 3,5,3-triiodothyronine-4-sulfate [extracellular]

1845. HMR_8850
   ATP [cytosol] + H2O [cytosol] + testosterone glucuronide [cytosol] → ADP [cytosol] + H+ [cytosol] + Pi [cytosol] + testosterone glucuronide [extracellular]
   Genes: ABCC1

1846. HMR_8852
   testosterone [cytosol] ⇌ testosterone [extracellular]

1847. HMR_8853
   3 Na+ [extracellular] + thiosulfate [extracellular] → 3 Na+ [cytosol] + thiosulfate [cytosol]
   Genes: SLC13A1

1848. HMR_8854
   thromboxane A2 [cytosol] ⇌ thromboxane A2 [extracellular]

1849. HMR_8863
   12-hydroxydodecanoic acid [cytosol] ⇌ 12-hydroxydodecanoic acid [extracellular]

1850. HMR_8864
   14-hydroxytetradecanoic acid [cytosol] ⇌ 14-hydroxytetradecanoic acid [extracellular]

1851. HMR_8865
   16-hydroxyhexadecanoic acid [cytosol] ⇌ 16-hydroxyhexadecanoic acid [extracellular]

1852. HMR_8866
   19-hydroxytestosterone [cytosol] ⇌ 19-hydroxytestosterone [extracellular]

1853. HMR_8869
   aflatoxin B1-exo-8,9-epoxide [cytosol] ⇌ aflatoxin B1-exo-8,9-epoxide [extracellular]

1854. HMR_8870
   estradiol-17beta [cytosol] ⇌ estradiol-17beta [extracellular]

1855. HMR_8873
   IV3NeuAc,III3Fuc-nLc4Cer [cytosol] ⇌ IV3NeuAc,III3Fuc-nLc4Cer [extracellular]

1856. HMR_8878
   globoside [cytosol] ⇌ globoside [extracellular]

1857. HMR_8881
   GD1beta [cytosol] ⇌ GD1beta [extracellular]

1858. HMR_8883
   GD1c [cytosol] ⇌ GD1c [extracellular]

1859. HMR_8889
   betaine [extracellular] + 2 Na+ [extracellular] → betaine [cytosol] + 2 Na+ [cytosol]
   Genes: SLC6A12

1860. HMR_8892, EC 3.6.3.10
   ATP [cytosol] + H2O [cytosol] + K+ [extracellular] → ADP [cytosol] + H+ [cytosol] + K+ [cytosol] + Pi [cytosol]
   Genes: (ATP4A and ATP4B) or ((LOC100914456 or LOC100914716) and ATP4B)

1861. HMR_8893
   glycerate [cytosol] → glycerate [extracellular]

1862. HMR_8896
   GP1calpha [cytosol] ⇌ GP1calpha [extracellular]

1863. HMR_8898
   GP1c [cytosol] ⇌ GP1c [extracellular]

1864. HMR_8899
   GQ1balpha [cytosol] ⇌ GQ1balpha [extracellular]

1865. HMR_8901
   GQ1b [cytosol] ⇌ GQ1b [extracellular]

1866. HMR_8903
   GT1a [cytosol] ⇌ GT1a [extracellular]

1867. HMR_8905
   4-hydroxy-17beta-estradiol [cytosol] ⇌ 4-hydroxy-17beta-estradiol [extracellular]

1868. HMR_8907
   4-hydroxyphenylacetate [cytosol] ⇌ 4-hydroxyphenylacetate [extracellular]

1869. HMR_8913
   lactose [Golgi apparatus] → lactose [cytosol]

1870. HMR_8763
   lactose [cytosol] ⇌ lactose [lysosome]

1871. HMR_8925
   Na+ [extracellular] + NH3 [cytosol] → Na+ [cytosol] + NH3 [extracellular]
   Genes: SLC9A2 or SLC9A3 or SLC9A1

1872. HMR_8927
   (1R,2S)-naphthalene 1,2-oxide [cytosol] ⇌ (1R,2S)-naphthalene 1,2-oxide [extracellular]

1873. HMR_8931
   progesterone [cytosol] ⇌ progesterone [extracellular]

1874. HMR_9173
   XTP [cytosol] ⇌ XTP [extracellular]

1875. HMR 9175 (HMR_9175)
   itaconate [cytosol] ⇌ itaconate [extracellular]

1876. HMR 9176 (HMR_9176)
   estriol [cytosol] ⇌ estriol [extracellular]

1877. HMR_9182
   D-arginine [cytosol] ⇌ D-arginine [extracellular]

1878. HMR_9183
   ADP-glucose [cytosol] ⇌ ADP-glucose [extracellular]

1879. HMR 9184 (HMR_9184)
   ADP-mannose [cytosol] ⇌ ADP-mannose [extracellular]

1880. HMR 9185 (HMR_9185)
   D-ribulose [cytosol] ⇌ D-ribulose [extracellular]

1881. HMR 9187 (HMR_9187)
   glucose-1,6-bisphosphate [cytosol] ⇌ glucose-1,6-bisphosphate [extracellular]

1882. HMR 9188 (HMR_9188)
   hyodeoxycholate [cytosol] ⇌ hyodeoxycholate [extracellular]

1883. HMR 9189 (HMR_9189)
   glycodeoxycholate [cytosol] ⇌ glycodeoxycholate [extracellular]

1884. HMR_9193
   agmatine [cytosol] ⇌ agmatine [extracellular]
   Genes: SLC22A2

1885. HMR_9196
   Fe3+ [extracellular] → Fe3+ [cytosol]
   Genes: HEPH or SLC40A1

1886. HMR 9608 (HMR_9608)
   lipoic acid [extracellular] + 2 Na+ [extracellular] → lipoic acid [cytosol] + 2 Na+ [cytosol]
   Genes: SLC5A6

1887. Na+/succinate symporter (HMR_9610)
   Na+ [extracellular] + succinate [extracellular] → Na+ [cytosol] + succinate [cytosol]
   Genes: SLC13A2

1888. HMR_9636
   L-iduronic acid [cytosol] → L-iduronic acid [extracellular]

1889. HMR_9637
   5-deoxyadenosine [cytosol] ⇌ 5-deoxyadenosine [extracellular]

1890. HMR 9638 (HMR_9638)
   4-aminobutanal [cytosol] ⇌ 4-aminobutanal [extracellular]

1891. HMR 9639 (HMR_9639)
   alloxan [cytosol] ⇌ alloxan [extracellular]

1892. HMR_9641
   sphingosine [cytosol] ⇌ sphingosine [extracellular]

1893. HMR 9642 (HMR_9642)
   ADP-ribose-2-phosphate [cytosol] ⇌ ADP-ribose-2-phosphate [extracellular]

1894. HMR_9643
   G00040 [cytosol] ⇌ G00040 [extracellular]

1895. HMR 9644 (HMR_9644)
   G00079 [cytosol] ⇌ G00079 [extracellular]

1896. HMR_9645
   G00082 [cytosol] ⇌ G00082 [extracellular]

1897. HMR 9647 (HMR_9647)
   V3(NeuAc)2-Gb5Cer [cytosol] ⇌ V3(NeuAc)2-Gb5Cer [extracellular]

1898. HMR_9651
   G00086 [cytosol] ⇌ G00086 [extracellular]

1899. HMR 9652 (HMR_9652)
   homovanillate [cytosol] → homovanillate [extracellular]

1900. HMR 9656 (HMR_9656)
   4-hydroxyretinoic acid [cytosol] ⇌ 4-hydroxyretinoic acid [extracellular]

1901. HMR 9657 (HMR_9657)
   3-deoxy-D-glycero-D-galacto-2-nonulosonic acid [cytosol] ⇌ 3-deoxy-D-glycero-D-galacto-2-nonulosonic acid [extracellular]

1902. HMR_9659
   eumelanin [cytosol] ⇌ eumelanin [extracellular]

1903. HMR 9720 (HMR_9720)
   dolichol [cytosol] → dolichol [extracellular]

1904. HMR_9728
   glycogen [cytosol] ⇌ glycogen [extracellular]

1905. HMR_4312
   D-glucitol [cytosol] ⇌ D-glucitol [extracellular]
   Genes: COPA or COPG2 or COPE or COPB2 or ARCN1 or COPB1 or COPG1

1906. HMR_8430
   creatine-phosphate [mitochondria] → creatine-phosphate [cytosol]

1907. Transport of Creatine Phosphate, Extracellular (Assumed Diffusion) (PCREATte)
   creatine-phosphate [cytosol] ⇌ creatine-phosphate [extracellular]

1908. HMR_8070
   (S)-3-sulfolactate [mitochondria] → (S)-3-sulfolactate [cytosol]

1909. HMR_8071
   (S)-3-sulfolactate [cytosol] → (S)-3-sulfolactate [extracellular]

1910. HMR_9015
   SAM [cytosol] → SAM [mitochondria]
   Genes: SLC25A26
   Evidence: PMID 14674884

1911. HMR 9019 (HMR_9019)
   CDP [cytosol] → CDP [mitochondria]

1912. HMR_9020
   FAD [cytosol] → FAD [mitochondria]
   Genes: ENSSHAG00000024868
   Evidence: PMID 32166001

1913. HMR 0166 (HMR_0166)
   pentanoyl-CoA [cytosol] ⇌ pentanoyl-CoA [mitochondria]

1914. HMR 0172 (HMR_0172)
   heptanoyl-CoA [cytosol] ⇌ heptanoyl-CoA [mitochondria]

1915. HMR_0175
   octanoyl-CoA [cytosol] ⇌ octanoyl-CoA [mitochondria]

1916. HMR 0178 (HMR_0178)
   nonanoyl-CoA [cytosol] ⇌ nonanoyl-CoA [mitochondria]

1917. HMR 0182 (HMR_0182)
   decanoyl-CoA [cytosol] ⇌ decanoyl-CoA [mitochondria]

1918. HMR 0185 (HMR_0185)
   undecanoyl-CoA [cytosol] ⇌ undecanoyl-CoA [mitochondria]

1919. HMR_0578
   acyl-CoA pool [cytosol] → acyl-CoA pool [mitochondria]
   Evidence: PMID 1550861

1920. HMR 0587 (HMR_0587)
   CL pool [cytosol] ⇌ CL pool [mitochondria]

1921. HMR 0962 (HMR_0962)
   5(S)-HPETE [cytosol] ⇌ 5(S)-HPETE [mitochondria]

1922. HMR_1145
   5-oxo-6-trans-LTB4 [cytosol] ⇌ 5-oxo-6-trans-LTB4 [mitochondria]

1923. HMR_1173
   3-oxo-10(R)-hydroxy-octadeca-(6E,8E,12Z)-trienoate [cytosol] ⇌ 3-oxo-10(R)-hydroxy-octadeca-(6E,8E,12Z)-trienoate [mitochondria]

1924. HMR_1187
   5-oxo-(6E)-12-epi-LTB4 [cytosol] ⇌ 5-oxo-(6E)-12-epi-LTB4 [mitochondria]

1925. HMR_1215
   3-oxo-10(S)-hydroxy-octadeca-(6E,8E,12Z)-trienoate [cytosol] ⇌ 3-oxo-10(S)-hydroxy-octadeca-(6E,8E,12Z)-trienoate [mitochondria]

1926. HMR 1243 (HMR_1243)
   20-COOH-10,11-dihydro-LTB4 [cytosol] ⇌ 20-COOH-10,11-dihydro-LTB4 [mitochondria]

1927. HMR_1267
   10,11-dihydro-LTB4-CoA [cytosol] → 10,11-dihydro-LTB4-CoA [mitochondria]

1928. HMR 1284 (HMR_1284)
   10,11-dihydro-12-epi-LTB4 [cytosol] ⇌ 10,11-dihydro-12-epi-LTB4 [mitochondria]

1929. HMR_1572
   HMG-CoA [cytosol] ⇌ HMG-CoA [mitochondria]

1930. HMR_1602
   5beta-cholestan-3alpha,7alpha,12alpha-triol [cytosol] ⇌ 5beta-cholestan-3alpha,7alpha,12alpha-triol [mitochondria]
   Evidence: PMID 12543708

1931. HMR_1925
   cholesterol-STAR [cytosol] ⇌ cholesterol-STAR [mitochondria]

1932. HMR_1930
   isocaproic-aldehyde [mitochondria] → isocaproic-aldehyde [cytosol]

1933. HMR_8100
   isocaproic-aldehyde [cytosol] ⇌ isocaproic-aldehyde [extracellular]

1934. 4-Methylpentanal Transport, Endoplasmatic Reticulum (4MPTNLtr)
   isocaproic-aldehyde [cytosol] ⇌ isocaproic-aldehyde [endoplasmic reticulum]
   Evidence: PMID 8428987

1935. HMR_1936
   pregnenolone [cytosol] ⇌ pregnenolone [mitochondria]

1936. HMR_1994
   11-deoxycortisol [cytosol] → 11-deoxycortisol [mitochondria]
   Evidence: PMID 15583024

1937. HMR_1997
   cortisol [cytosol] ⇌ cortisol [mitochondria]

1938. HMR_2008
   11-deoxycorticosterone [cytosol] → 11-deoxycorticosterone [mitochondria]
   Evidence: PMID 15583024

1939. HMR_2012
   aldosterone [mitochondria] → aldosterone [cytosol]

1940. HMR_2013
   aldosterone [cytosol] ⇌ aldosterone [extracellular]

1941. HMR_2065
   estrone-2,3-quinone [cytosol] ⇌ estrone-2,3-quinone [mitochondria]

1942. HMR_2080
   estrone-3,4-quinone [cytosol] ⇌ estrone-3,4-quinone [mitochondria]

1943. HMR_2094
   17beta-estradiol-3,4-quinone [cytosol] + H+ [inner mitochondria] → 17beta-estradiol-3,4-quinone [mitochondria] + H+ [mitochondria]

1944. HMR_2105
   17beta-estradiol-2,3-quinone [cytosol] ⇌ 17beta-estradiol-2,3-quinone [mitochondria]

1945. HMR_3762
   2-methyl-3-oxopropanoate [cytosol] ⇌ 2-methyl-3-oxopropanoate [mitochondria]

1946. HMR_3789
   methylmalonate [cytosol] ⇌ methylmalonate [mitochondria]

1947. HMR_3818
   L-glutamate 5-semialdehyde [cytosol] ⇌ L-glutamate 5-semialdehyde [mitochondria]

1948. HMR_3946
   H2O2 [cytosol] ⇌ H2O2 [mitochondria]

1949. HMR_3952
   THF [cytosol] ⇌ THF [mitochondria]

1950. HMR_3954
   aminoacetone [mitochondria] → aminoacetone [cytosol]

1951. Assumed Passive Diffusion into Extracellular Space (AACTte)
   aminoacetone [extracellular] ⇌ aminoacetone [cytosol]

1952. HMR_4205
   thiamin-PP [cytosol] + H+ [inner mitochondria] → H+ [mitochondria] + thiamin-PP [mitochondria]

1953. HMR 4266 (HMR_4266)
   nicotinamide D-ribonucleotide [cytosol] ⇌ nicotinamide D-ribonucleotide [mitochondria]

1954. HMR_4684
   phenylacetaldehyde [cytosol] + H+ [inner mitochondria] → H+ [mitochondria] + phenylacetaldehyde [mitochondria]

1955. Intracellular Transport of Pacald (PACALDtm)
   phenylacetaldehyde [cytosol] ⇌ phenylacetaldehyde [mitochondria]

1956. HMR_4720
   pantetheine [cytosol] ⇌ pantetheine [mitochondria]

1957. HMR_4729
   N-pantothenoylcysteine [cytosol] ⇌ N-pantothenoylcysteine [mitochondria]

1958. HMR_4738
   2-aminoadipate 6-semialdehyde [cytosol] + L-2-aminoadipate [mitochondria] ⇌ 2-aminoadipate 6-semialdehyde [mitochondria] + L-2-aminoadipate [cytosol]

1959. Transport of L-2-Aminoadipate (L2AADPtr)
   L-2-aminoadipate [extracellular] ⇌ L-2-aminoadipate [cytosol]

1960. HMR_4843
   GDP [cytosol] + GTP [mitochondria] ⇌ GDP [mitochondria] + GTP [cytosol]
   Genes: ALDH3A1 or ALDH1A3 or ALDH3B1 or LOC100933346
   Evidence: PMID 11078702

1961. HMR_4850
   dUMP [mitochondria] → dUMP [cytosol]
   Evidence: PMID 12657464, 14519855, 16194150

1962. HMR_7859
   dUMP [cytosol] ⇌ dUMP [nucleus]

1963. HMR_4874
   NH3 [cytosol] ⇌ NH3 [mitochondria]
   Evidence: PMID 3888072

1964. HMR_4888
   H2O [cytosol] ⇌ H2O [mitochondria]
   Genes: AQP8
   Evidence: PMID 3888072, 4684694

1965. HMR_4898
   O2 [cytosol] ⇌ O2 [mitochondria]

1966. HMR_4905
   ATP [cytosol] + Pi [mitochondria] → ATP [mitochondria] + Pi [cytosol]
   Evidence: PMID 8132483

1967. HMR_4914
   CoA [cytosol] ⇌ CoA [mitochondria]
   Genes: SLC25A16 or SLC25A42
   Evidence: PMID 14598172, 19429682

1968. HMR_4922
   CO2 [cytosol] ⇌ CO2 [mitochondria]
   Evidence: PMID 3888072, 911815

1969. HMR_4951
   urea [cytosol] ⇌ urea [mitochondria]
   Genes: AQP9
   Evidence: PMID 10505683, 10747366, 11546670, 12571750, 12856182, 8514890, 9124577

1970. HMR_4979
   thymine [cytosol] → thymine [mitochondria]
   Evidence: PMID 12838422, 168203, 3728675, 8438778, 12006583, 14747464, 16595656, 17187757, 17279066, 6778226, 7479738, 7419607, 1260500

1971. HMR_4998
   dGMP [mitochondria] → dGMP [cytosol]

1972. HMR_8492
   dGMP [cytosol] ⇌ dGMP [lysosome]

1973. HMR_5014
   dihydrothymine [mitochondria] → dihydrothymine [cytosol]
   Evidence: PMID 1260500

1974. Transport of 5, 6-Dihydrothymine, Sodium Symport (56DTHMt), EC 3.1.1.4
   dihydrothymine [cytosol] + Na+ [cytosol] ⇌ Na+ [extracellular] + dihydrothymine [extracellular]

1975. Transport of 5, 6-Dihydrothymine, Diffusion (56DTHMtd), EC 3.1.1.4
   dihydrothymine [cytosol] ⇌ dihydrothymine [extracellular]

1976. HMR_5022
   NH4+ [cytosol] ⇌ NH4+ [mitochondria]
   Genes: RHBG or RHCG

1977. HMR_5036
   guanosine [mitochondria] → guanosine [cytosol]
   Genes: SLC29A1
   Evidence: PMID 12838422, 12006583, 14747464, 16595656, 17187757, 17279066, 7479738

1978. HMR_5037
   guanosine [cytosol] ⇌ guanosine [extracellular]
   Genes: SLC29A1 or SLC29A2
   Evidence: PMID 12838422, 12006583, 14747464, 16595656, 17187757, 17279066, 7479738

1979. HMR_5129
   guanosine [extracellular] + Na+ [extracellular] → guanosine [cytosol] + Na+ [cytosol]
   Genes: SLC28A2 or SLC28A3
   Evidence: PMID 12856181, 10772724

1980. HMR_7729
   guanosine [cytosol] ⇌ guanosine [lysosome]
   Genes: SLC29A3

1981. Guanosine Transport in via Proton Symport Reversible (GSNt2r)
   guanosine [extracellular] + H+ [extracellular] ⇌ guanosine [cytosol] + H+ [cytosol]
   Genes: SLC28A3

1982. HMR_6360
   guanosine [extracellular] + 2 Na+ [extracellular] → guanosine [cytosol] + 2 Na+ [cytosol]
   Genes: SLC28A3
   Evidence: PMID 12856181

1983. HMR_5043
   Pi [cytosol] + H+ [inner mitochondria] → H+ [mitochondria] + Pi [mitochondria]
   Genes: SLC25A3
   Evidence: PMID 14598172, 18406340, 2670944, 8132483

1984. HMR_5222
   mitoApo-[ACP] [cytosol] → mitoApo-[ACP] [mitochondria]

1985. HMR_5223
   mitothioredoxin [cytosol] → mitothioredoxin [mitochondria]

1986. HMR_5225
   STAR [mitochondria] → STAR [cytosol]

1987. HMR_5224
   STAR [cytosol] → STAR [lysosome]

1988. HMR_5227
   apocytochrome-C [cytosol] ⇌ apocytochrome-C [mitochondria]

1989. HMR_5304
   dTMP [cytosol] ⇌ dTMP [mitochondria]
   Evidence: PMID 17124168

1990. HMR_5361
   propanoyl-CoA [cytosol] ⇌ propanoyl-CoA [mitochondria]

1991. HMR_6328
   ADP [cytosol] + ATP [mitochondria] ⇌ ADP [mitochondria] + ATP [cytosol]
   Genes: SLC25A4
   Evidence: PMID 1459, 18406340, 8132483, 14598172

1992. HMR_6338
   ATP [mitochondria] + dATP [cytosol] → ATP [cytosol] + dATP [mitochondria]
   Genes: SLC25A19
   Evidence: PMID 14598172

1993. HMR_6339
   ATP [mitochondria] + dGTP [cytosol] → ATP [cytosol] + dGTP [mitochondria]
   Genes: SLC25A19
   Evidence: PMID 14598172

1994. HMR_6340
   ATP [mitochondria] + dUTP [cytosol] → ATP [cytosol] + dUTP [mitochondria]
   Genes: SLC25A19
   Evidence: PMID 14598172

1995. HMR_6341
   ADP [mitochondria] + dATP [cytosol] → ADP [cytosol] + dATP [mitochondria]
   Genes: SLC25A19
   Evidence: PMID 14598172

1996. HMR_6342
   ADP [mitochondria] + dGTP [cytosol] → ADP [cytosol] + dGTP [mitochondria]
   Genes: SLC25A19
   Evidence: PMID 14598172

1997. HMR_6343
   ADP [mitochondria] + dUTP [cytosol] → ADP [cytosol] + dUTP [mitochondria]
   Genes: SLC25A19
   Evidence: PMID 14598172

1998. HMR 6408 (HMR_6408)
   dihydrolipoamide [cytosol] + H+ [inner mitochondria] → dihydrolipoamide [mitochondria] + H+ [mitochondria]

1999. HMR_6438
   3-carboxy-alpha-chromanol [cytosol] ⇌ 3-carboxy-alpha-chromanol [mitochondria]

2000. HMR_6454
   gamma-carboxyethyl-hydroxychroman [mitochondria] → gamma-carboxyethyl-hydroxychroman [cytosol]

2001. HMR_6455
   5-carboxy-gamma-chromanol [mitochondria] + H+ [mitochondria] → 5-carboxy-gamma-chromanol [cytosol] + H+ [cytosol]

2002. HMR_6469
   13-carboxy-gamma-tocopherol [cytosol] → 13-carboxy-gamma-tocopherol [mitochondria]

2003. HMR_6513
   FAD [mitochondria] + FADH2 [cytosol] ⇌ FAD [cytosol] + FADH2 [mitochondria]

2004. HMR_6517
   hydrogen-cyanide [cytosol] ⇌ hydrogen-cyanide [mitochondria]

2005. HMR_6618
   thioredoxin [cytosol] + H+ [inner mitochondria] → H+ [mitochondria] + thioredoxin [mitochondria]

2006. HMR_6620
   oxidized thioredoxin [cytosol] + H+ [inner mitochondria] → H+ [mitochondria] + oxidized thioredoxin [mitochondria]

2007. HMR_6890
   4-hydroxybenzoate [cytosol] ⇌ 4-hydroxybenzoate [mitochondria]

2008. HMR_6902
   all-trans-decaprenyl-diphosphate [cytosol] ⇌ all-trans-decaprenyl-diphosphate [mitochondria]

2009. HMR_7638
   H+ [cytosol] → H+ [mitochondria]
   Genes: SLC25A27 or LOC100918626 or SLC25A14 or UCP1 or UCP2

2010. HMR_7708
   glyoxalate [cytosol] ⇌ glyoxalate [mitochondria]

2011. HMR 7757 (HMR_7757)
   succinyl-CoA [cytosol] + H+ [inner mitochondria] → H+ [mitochondria] + succinyl-CoA [mitochondria]
   Genes: ENSSHAG00000023810 or DBI or LOC105749269

2012. HMR_7769
   SAH [cytosol] + SAM [mitochondria] ⇌ SAH [mitochondria] + SAM [cytosol]
   Genes: SLC25A26
   Evidence: PMID 14674884

2013. HMR_7833
   ATP [mitochondria] + dTTP [cytosol] → ATP [cytosol] + dTTP [mitochondria]
   Genes: SLC25A19

2014. HMR_7834
   ADP [mitochondria] + dTTP [cytosol] → ADP [cytosol] + dTTP [mitochondria]
   Genes: SLC25A19

2015. HMR_7845
   ADP [mitochondria] + dCTP [cytosol] → ADP [cytosol] + dCTP [mitochondria]
   Genes: SLC25A19

2016. HMR_7846
   ATP [mitochondria] + dCTP [cytosol] → ATP [cytosol] + dCTP [mitochondria]
   Genes: SLC25A19

2017. HMR_7897
   ITP [cytosol] ⇌ ITP [mitochondria]

2018. HMR_7899
   dITP [cytosol] ⇌ dITP [mitochondria]

2019. HMR_7914
   10-formyl-THF-glu(5) [mitochondria] → 10-formyl-THF-glu(5) [cytosol]

2020. HMR_7915
   10-formyl-THF-glu(5) [cytosol] → 10-formyl-THF-glu(5) [lysosome]

2021. HMR_7917
   10-formyl-THF-glu(6) [mitochondria] → 10-formyl-THF-glu(6) [cytosol]

2022. HMR_7918
   10-formyl-THF-glu(6) [cytosol] → 10-formyl-THF-glu(6) [lysosome]

2023. HMR_7923
   10-formyl-THF-glu(7) [mitochondria] → 10-formyl-THF-glu(7) [cytosol]

2024. HMR_7924
   10-formyl-THF-glu(7) [cytosol] → 10-formyl-THF-glu(7) [lysosome]

2025. HMR_7995
   vitamin D2 [cytosol] ⇌ vitamin D2 [mitochondria]

2026. HMR_7998
   25-hydroxyvitamin D2 [cytosol] ⇌ 25-hydroxyvitamin D2 [mitochondria]

2027. HMR_8000
   (24R)-24,25-dihydroxycalciol [mitochondria] → (24R)-24,25-dihydroxycalciol [cytosol]

2028. HMR_8007
   (24R)-24,25-dihydroxycalciol [cytosol] → (24R)-24,25-dihydroxycalciol [extracellular]

2029. HMR_8001
   24R,25-dihyoxyvitamin D2 [mitochondria] → 24R,25-dihyoxyvitamin D2 [cytosol]

2030. HMR_8002
   24R,25-dihyoxyvitamin D2 [cytosol] → 24R,25-dihyoxyvitamin D2 [extracellular]

2031. HMR_8009
   calcidiol [cytosol] ⇌ calcidiol [mitochondria]

2032. HMR_8089
   L-3-amino-isobutanoate [mitochondria] → L-3-amino-isobutanoate [cytosol]
   Genes: ABAT

2033. HMR_8090
   L-3-amino-isobutanoate [cytosol] → L-3-amino-isobutanoate [extracellular]

2034. 3-Amino-Isobutyrate Transport, Sodium Symport (3AIBSYMPt)
   L-3-amino-isobutanoate [extracellular] + 2 Na+ [extracellular] ⇌ L-3-amino-isobutanoate [cytosol] + 2 Na+ [cytosol]
   Evidence: PMID 21501141, 15058382, 18195088

2035. 3-Amino-Isobutyrate Transport, Proton Symport (3AIBt1)
   H+ [extracellular] + L-3-amino-isobutanoate [extracellular] ⇌ H+ [cytosol] + L-3-amino-isobutanoate [cytosol]
   Evidence: PMID 21501141, 15058382, 18195088

2036. HMR_8120
   pentaglutamyl-folate(THF) [mitochondria] → pentaglutamyl-folate(THF) [cytosol]

2037. HMR_8119
   pentaglutamyl-folate(THF) [cytosol] → pentaglutamyl-folate(THF) [lysosome]

2038. HMR_8122
   hexaglutamyl-folate(DHF) [mitochondria] → hexaglutamyl-folate(DHF) [cytosol]

2039. HMR_8121
   hexaglutamyl-folate(DHF) [cytosol] → hexaglutamyl-folate(DHF) [lysosome]

2040. HMR_8124
   hexaglutamyl-folate(THF) [mitochondria] → hexaglutamyl-folate(THF) [cytosol]

2041. HMR_8123
   hexaglutamyl-folate(THF) [cytosol] → hexaglutamyl-folate(THF) [lysosome]

2042. HMR_8126
   heptaglutamyl-folate(DHF) [mitochondria] → heptaglutamyl-folate(DHF) [cytosol]

2043. HMR_8125
   heptaglutamyl-folate(DHF) [cytosol] → heptaglutamyl-folate(DHF) [lysosome]

2044. HMR_8128
   heptaglutamyl-folate(THF) [mitochondria] → heptaglutamyl-folate(THF) [cytosol]

2045. HMR_8127
   heptaglutamyl-folate(THF) [cytosol] → heptaglutamyl-folate(THF) [lysosome]

2046. HMR_8356
   acetaldehyde [cytosol] ⇌ acetaldehyde [mitochondria]

2047. HMR_8411
   O2- [cytosol] ⇌ O2- [mitochondria]

2048. HMR 8505 (HMR_8505)
   lactaldehyde [cytosol] ⇌ lactaldehyde [mitochondria]

2049. HMR 8510 (HMR_8510)
   (R)-S-lactoylglutathione [cytosol] ⇌ (R)-S-lactoylglutathione [mitochondria]

2050. HMR_8562
   indole-3-acetaldehyde [cytosol] ⇌ indole-3-acetaldehyde [mitochondria]

2051. HMR_8614
   cob(II)alamin [cytosol] → cob(II)alamin [mitochondria]
   Genes: MMAA

2052. HMR_8627
   N-acetyl-L-aspartate [mitochondria] → N-acetyl-L-aspartate [cytosol]

2053. Transport of N-Acetyl-L-Aspartate (NACASPt)
   3 Na+ [cytosol] + N-acetyl-L-aspartate [cytosol] ⇌ 3 Na+ [extracellular] + N-acetyl-L-aspartate [extracellular]
   Evidence: PMID 15836629

2054. HMR_8655
   calcitroic acid [mitochondria] → calcitroic acid [cytosol]

2055. HMR_8656
   calcitroic acid [cytosol] → calcitroic acid [extracellular]

2056. HMR_8680
   corticosterone [cytosol] ⇌ corticosterone [mitochondria]

2057. HMR 8776 (HMR_8776)
   hydroxypyruvate [cytosol] ⇌ hydroxypyruvate [mitochondria]

2058. HMR_8785
   imidazole-4-acetaldehyde [cytosol] ⇌ imidazole-4-acetaldehyde [mitochondria]

2059. HMR_8848
   thiocyanate [mitochondria] → thiocyanate [cytosol]

2060. HMR_6514
   thiocyanate [cytosol] ⇌ thiocyanate [extracellular]

2061. HMR 9174 (HMR_9174)
   itaconate [cytosol] ⇌ itaconate [mitochondria]

2062. HMR_9194
   agmatine [cytosol] ⇌ agmatine [mitochondria]

2063. HMR_9675
   glycolate [mitochondria] ⇌ glycolate [cytosol]

2064. HMR_7705
   glycolate [cytosol] → glycolate [peroxisome]

2065. Diffusion of Glycolate (GLYCLTtd)
   glycolate [cytosol] ⇌ glycolate [extracellular]

2066. HMR_9676
   indoleacetate [mitochondria] ⇌ indoleacetate [cytosol]

2067. Transport of Indole-3-Acetate (IND3ACt)
   indoleacetate [cytosol] ⇌ indoleacetate [extracellular]

2068. HMR_9677
   L-1-pyrroline-3-hydroxy-5-carboxylate [mitochondria] ⇌ L-1-pyrroline-3-hydroxy-5-carboxylate [cytosol]

2069. HMR_0707
   GO3P [peroxisome] → GO3P [cytosol]
   Evidence: PMID 11275267

2070. HMR 1135 (HMR_1135)
   20-COOH-LTB4 [cytosol] ⇌ 20-COOH-LTB4 [peroxisome]

2071. HMR_1144
   5-oxo-6-trans-LTB4 [cytosol] ⇌ 5-oxo-6-trans-LTB4 [peroxisome]

2072. HMR_1172
   3-oxo-10(R)-hydroxy-octadeca-(6E,8E,12Z)-trienoate [cytosol] ⇌ 3-oxo-10(R)-hydroxy-octadeca-(6E,8E,12Z)-trienoate [peroxisome]

2073. HMR_1188
   5-oxo-(6E)-12-epi-LTB4 [cytosol] ⇌ 5-oxo-(6E)-12-epi-LTB4 [peroxisome]

2074. HMR_1214
   3-oxo-10(S)-hydroxy-octadeca-(6E,8E,12Z)-trienoate [cytosol] ⇌ 3-oxo-10(S)-hydroxy-octadeca-(6E,8E,12Z)-trienoate [peroxisome]

2075. HMR 1242 (HMR_1242)
   20-COOH-10,11-dihydro-LTB4 [cytosol] ⇌ 20-COOH-10,11-dihydro-LTB4 [peroxisome]

2076. HMR_1268
   10,11-dihydro-LTB4-CoA [cytosol] → 10,11-dihydro-LTB4-CoA [peroxisome]

2077. HMR 1283 (HMR_1283)
   10,11-dihydro-12-epi-LTB4 [cytosol] ⇌ 10,11-dihydro-12-epi-LTB4 [peroxisome]

2078. HMR_1443
   (R)-mevalonate [cytosol] ⇌ (R)-mevalonate [peroxisome]
   Genes: SLC16A1
   Evidence: PMID 17180682

2079. HMR_2067
   estrone-2,3-quinone [cytosol] ⇌ estrone-2,3-quinone [peroxisome]

2080. HMR_2082
   estrone-3,4-quinone [cytosol] ⇌ estrone-3,4-quinone [peroxisome]

2081. HMR_2093
   17beta-estradiol-3,4-quinone [cytosol] ⇌ 17beta-estradiol-3,4-quinone [peroxisome]

2082. HMR_2104
   17beta-estradiol-2,3-quinone [cytosol] ⇌ 17beta-estradiol-2,3-quinone [peroxisome]

2083. HMR_2407
   (6Z,9Z,12Z,15Z,18Z)-tetracosapentaenoyl-CoA [cytosol] ⇌ (6Z,9Z,12Z,15Z,18Z)-tetracosapentaenoyl-CoA [peroxisome]
   Genes: ABCD1

2084. HMR_2509
   (6Z,9Z,12Z,15Z,18Z,21Z)-tetracosahexaenoyl-CoA [cytosol] ⇌ (6Z,9Z,12Z,15Z,18Z,21Z)-tetracosahexaenoyl-CoA [peroxisome]
   Genes: ABCD1

2085. HMR_2547
   5-oxo-EPE [cytosol] ⇌ 5-oxo-EPE [peroxisome]

2086. HMR_3008
   ATP [cytosol] + H2O [cytosol] + propanoyl-CoA [cytosol] → ADP [cytosol] + H+ [cytosol] + Pi [cytosol] + propanoyl-CoA [peroxisome]
   Genes: SRPK3 or PDZD4 or L1CAM or DUSP9 or PNCK or SLC6A8 or BCAP31 or ABCD1 or PLXNB3 or LOC100923853 or SSR4
   Evidence: PMID 18619829

2087. HMR_5362
   propanoyl-CoA [cytosol] ⇌ propanoyl-CoA [peroxisome]

2088. HMR_3017
   (13Z)-eicosenoyl-CoA [cytosol] + ATP [cytosol] + H2O [cytosol] → (13Z)-eicosenoyl-CoA [peroxisome] + ADP [cytosol] + H+ [cytosol] + Pi [cytosol]
   Genes: SRPK3 or PDZD4 or L1CAM or DUSP9 or PNCK or SLC6A8 or BCAP31 or ABCD1 or PLXNB3 or LOC100923853 or SSR4
   Evidence: PMID 18619829

2089. HMR 3018 (HMR_3018)
   tricosanoyl-CoA [cytosol] ⇌ tricosanoyl-CoA [peroxisome]
   Genes: ABCD1

2090. HMR_3020
   (15Z)-tetracosenoyl-CoA [cytosol] → (15Z)-tetracosenoyl-CoA [peroxisome]
   Genes: ABCD1

2091. HMR 3021 (HMR_3021)
   12,15,18,21-tetracosatetraenoyl-CoA [cytosol] ⇌ 12,15,18,21-tetracosatetraenoyl-CoA [peroxisome]
   Genes: ABCD1

2092. HMR_3022
   hexacosanoyl-CoA [cytosol] ⇌ hexacosanoyl-CoA [peroxisome]
   Genes: ABCD1
   Evidence: PMID 18757502

2093. HMR 3023 (HMR_3023)
   hexacosenoyl-CoA [cytosol] → hexacosenoyl-CoA [peroxisome]
   Genes: ABCD1

2094. HMR_3024
   (9Z,12Z,15Z,18Z,21Z)-tetracosapentaenoyl-CoA [cytosol] ⇌ (9Z,12Z,15Z,18Z,21Z)-tetracosapentaenoyl-CoA [peroxisome]
   Genes: ABCD1

2095. HMR_3025
   (9Z,12Z,15Z,18Z)-tetracosatetraenoyl-CoA [cytosol] ⇌ (9Z,12Z,15Z,18Z)-tetracosatetraenoyl-CoA [peroxisome]
   Genes: ABCD1

2096. HMR_3473
   AMP [peroxisome] + ATP [cytosol] → AMP [cytosol] + ATP [peroxisome]
   Genes: SLC25A17
   Evidence: PMID 16756494, 9874197, 12445829, 14598172, 18406340, 9759482

2097. HMR_3947
   H2O2 [cytosol] ⇌ H2O2 [peroxisome]

2098. HMR_4469
   hydroxypyruvate [cytosol] ⇌ hydroxypyruvate [peroxisome]

2099. HMR_4890
   H2O [cytosol] ⇌ H2O [peroxisome]
   Evidence: PMID 3888072, 4684694

2100. HMR_4900
   O2 [cytosol] ⇌ O2 [peroxisome]

2101. HMR_4908
   ADP [cytosol] + ATP [peroxisome] ⇌ ADP [peroxisome] + ATP [cytosol]
   Genes: NME4 or LOC105750365 or NME5 or NME3 or AK9
   Evidence: PMID 1459, 18406340, 8132483, 14598172

2102. HMR_4915
   CoA [cytosol] ⇌ CoA [peroxisome]
   Evidence: PMID 14598172

2103. HMR_4924
   CO2 [cytosol] ⇌ CO2 [peroxisome]
   Evidence: PMID 3888072, 911815

2104. HMR_4945
   formyl-CoA [cytosol] ⇌ formyl-CoA [peroxisome]
   Evidence: PMID 11300510, 16171773, 18288723, 3768436, 911815

2105. HMR_5344
   H+ [cytosol] + Pi [cytosol] ⇌ H+ [peroxisome] + Pi [peroxisome]
   Evidence: PMID 8691743

2106. HMR_5346
   PPi [cytosol] ⇌ PPi [peroxisome]
   Evidence: PMID 3031070, 6253473

2107. HMR_5453
   Na+ [cytosol] ⇌ Na+ [peroxisome]

2108. HMR_6937
   spermidine [cytosol] ⇌ spermidine [peroxisome]

2109. HMR_7590
   acylglycerone-phosphate [cytosol] ⇌ acylglycerone-phosphate [peroxisome]

2110. HMR_7596
   alkyl-glycerone-3-phosphate [cytosol] ⇌ alkyl-glycerone-3-phosphate [peroxisome]

2111. HMR_7707
   glyoxalate [cytosol] ⇌ glyoxalate [peroxisome]

2112. HMR_7771
   NAD+ [peroxisome] → NAD+ [cytosol]

2113. HMR_7775
   NADH [cytosol] → NADH [peroxisome]

2114. HMR_7777
   NADP+ [peroxisome] → NADP+ [cytosol]

2115. HMR_7779
   NADPH [cytosol] → NADPH [peroxisome]

2116. HMR_7782
   ADP [cytosol] ⇌ ADP [peroxisome]

2117. HMR_7783
   AMP [cytosol] ⇌ AMP [peroxisome]

2118. HMR_7785
   ATP [cytosol] ⇌ ATP [peroxisome]

2119. HMR_7788
   FADH2 [cytosol] ⇌ FADH2 [peroxisome]

2120. HMR_7790
   FAD [cytosol] ⇌ FAD [peroxisome]

2121. HMR_8020
   1-piperideine-6-carboxylate [cytosol] ⇌ 1-piperideine-6-carboxylate [peroxisome]

2122. HMR_8359
   acetaldehyde [cytosol] ⇌ acetaldehyde [peroxisome]

2123. HMR_8414
   O2- [cytosol] ⇌ O2- [peroxisome]

2124. HMR_8756
   ethanol [cytosol] ⇌ ethanol [peroxisome]

2125. HMR_8860
   urate [peroxisome] → urate [cytosol]

2126. HMR_8926
   NH3 [cytosol] ⇌ NH3 [peroxisome]

2127. HMR_9181
   D-arginine [cytosol] ⇌ D-arginine [peroxisome]

2128. Oxaloacetate transport, glycosomal (HMR_9680)
   OAA [peroxisome] ⇌ OAA [cytosol]

2129. Transport of Oxaloacetate, Proton Symport (OAAt), EC 5.3.2.2
   H+ [cytosol] + OAA [cytosol] ⇌ H+ [extracellular] + OAA [extracellular]
   Evidence: PMID 10722937

2130. HMR_9017
   NADPH [cytosol] → NADPH [nucleus]

2131. HMR_1090
   acetyl-CoA [cytosol] ⇌ acetyl-CoA [nucleus]

2132. HMR 1095 (HMR_1095)
   H+ [cytosol] ⇌ H+ [nucleus]

2133. HMR_4274
   deamido-NAD [cytosol] ⇌ deamido-NAD [nucleus]

2134. HMR_4277
   NH3 [cytosol] ⇌ NH3 [nucleus]

2135. HMR_4535
   CMP-N-acetylneuraminate [cytosol] ⇌ CMP-N-acetylneuraminate [nucleus]
   Genes: SLC35A1

2136. HMR_4538
   4alpha-hydroxytetrahydrobiopterin [cytosol] ⇌ 4alpha-hydroxytetrahydrobiopterin [nucleus]

2137. HMR_4893
   H2O [cytosol] ⇌ H2O [nucleus]

2138. HMR_4904
   O2 [cytosol] ⇌ O2 [nucleus]

2139. HMR_4916
   CoA [cytosol] ⇌ CoA [nucleus]
   Evidence: PMID 14598172

2140. HMR_5422
   PPi [cytosol] ⇌ PPi [nucleus]

2141. HMR_5423
   CTP [cytosol] ⇌ CTP [nucleus]

2142. HMR 6617 (HMR_6617)
   thioredoxin [cytosol] ⇌ thioredoxin [nucleus]

2143. HMR 6619 (HMR_6619)
   oxidized thioredoxin [cytosol] ⇌ oxidized thioredoxin [nucleus]

2144. HMR_7653
   5-pp-inspP5 [cytosol] ⇌ 5-pp-inspP5 [nucleus]

2145. HMR_7664
   biocytin [cytosol] ⇌ biocytin [nucleus]

2146. HMR_7712
   AMP [cytosol] ⇌ AMP [nucleus]

2147. HMR_7763
   H2O2 [cytosol] ⇌ H2O2 [nucleus]

2148. HMR_7764
   Pi [cytosol] ⇌ Pi [nucleus]

2149. HMR_7765
   SAM [cytosol] ⇌ SAM [nucleus]

2150. HMR_7767
   SAH [cytosol] ⇌ SAH [nucleus]

2151. HMR_7773
   NAD+ [cytosol] ⇌ NAD+ [nucleus]

2152. HMR_7786
   ATP [cytosol] ⇌ ATP [nucleus]

2153. HMR_7792
   GTP [cytosol] ⇌ GTP [nucleus]

2154. HMR_7795
   ITP [cytosol] ⇌ ITP [nucleus]

2155. HMR_7796
   UTP [cytosol] ⇌ UTP [nucleus]
   Genes: (NUP37 and NUP98 and NUP107 and NUP133 and NUP160 and NUP85 and NUP43) or NUP88 or NUP62 or LOC100934513 or NUP50 or NUP93 or NUP210L or NUP58 or NUP205 or LOC100920717 or NUP214 or NUP155 or NUP210 or NUP35 or NUP188 or NUP42 or ENSSHAG00000026926 or NUP54 or NUP153

2156. HMR_7855
   dITP [cytosol] ⇌ dITP [nucleus]

2157. HMR_7857
   dTTP [cytosol] ⇌ dTTP [nucleus]

2158. HMR_7860
   dCTP [cytosol] ⇌ dCTP [nucleus]

2159. HMR_7861
   dATP [cytosol] ⇌ dATP [nucleus]

2160. HMR_7862
   dGTP [cytosol] ⇌ dGTP [nucleus]

2161. HMR_7877
   dIDP [cytosol] ⇌ dIDP [nucleus]

2162. HMR_8028
   [protein]-N6,N6,N6-trimethyl-L-lysine [nucleus] → [protein]-N6,N6,N6-trimethyl-L-lysine [endoplasmic reticulum]

2163. HMR_8082
   cGMP [cytosol] ⇌ cGMP [nucleus]

2164. HMR_8412
   O2- [cytosol] ⇌ O2- [nucleus]

2165. HMR_8639
   DNA [cytosol] ⇌ DNA [nucleus]
   Genes: (NUP42 or ENSSHAG00000026926) and (LOC100934314 or LOC100934572) and (NUP62 or LOC100920717) and NUP88 and NUP37 and LOC100934513 and AAAS and NUP50 and NDC1 and AHCTF1 and NUP98 and NUP107 and SEH1L and NUP93 and NUP58 and NUP133 and NUP205 and TPR and SEC13 and NUP214 and NUP155 and NUP160 and NUP85 and NUP210 and GLE1 and NUP35 and NUP43 and NUP188 and RAE1 and NUP54 and NUP153

2166. HMR_8789
   nicotinamide D-ribonucleotide [cytosol] ⇌ nicotinamide D-ribonucleotide [nucleus]

2167. HMR_8837
   phosphatidylinositol-4,5-bisphosphate [cytosol] ⇌ phosphatidylinositol-4,5-bisphosphate [nucleus]

2168. HMR_8838
   1-phosphatidyl-1D-myo-inositol-4-phosphate [cytosol] ⇌ 1-phosphatidyl-1D-myo-inositol-4-phosphate [nucleus]

2169. HMR_8839
   1D-myo-inositol-1,3,4,5,6-pentakisphosphate [cytosol] ⇌ 1D-myo-inositol-1,3,4,5,6-pentakisphosphate [nucleus]

2170. HMR_8840
   1D-myo-inositol-1,3,4,6-tetrakisphosphate [cytosol] ⇌ 1D-myo-inositol-1,3,4,6-tetrakisphosphate [nucleus]

2171. HMR_8841
   1D-myo-inositol-1,4-bisphosphate [cytosol] ⇌ 1D-myo-inositol-1,4-bisphosphate [nucleus]

2172. HMR_8842
   inositol-1-phosphate [cytosol] ⇌ inositol-1-phosphate [nucleus]

2173. HMR_8843
   myo-inositol-hexakisphosphate [cytosol] ⇌ myo-inositol-hexakisphosphate [nucleus]

2174. HMR_8844
   1D-myo-inositol-bisdiphosphate-tetrakisphosphate [cytosol] ⇌ 1D-myo-inositol-bisdiphosphate-tetrakisphosphate [nucleus]

2175. HMR_8845
   triphosphate [cytosol] ⇌ triphosphate [nucleus]

2176. HMR_8909
   IDP [cytosol] ⇌ IDP [nucleus]

2177. HMR_9673
   tetrahydrobiopterin [nucleus] ⇌ tetrahydrobiopterin [cytosol]

2178. Transport of 5,6,7,8-Tetrahydrobiopterin (THBPTt)
   tetrahydrobiopterin [cytosol] ⇌ tetrahydrobiopterin [extracellular]
   Evidence: PMID 24870542

2179. HMR 9674 (HMR_9674)
   1,2-diacylglycerol-LD-TAG pool [nucleus] → 1,2-diacylglycerol-LD-TAG pool [cytosol]

2180. Diacylglycerol Transport (DAGt), EC 2.7.1.107
   1,2-diacylglycerol-LD-TAG pool [extracellular] ⇌ 1,2-diacylglycerol-LD-TAG pool [cytosol]

2181. HMR_8638
   se-adenosylselenomethionine [cytosol] ⇌ se-adenosylselenomethionine [nucleus]

2182. HMR_8642
   se-adenosyl-L-selenohomocysteine [cytosol] ⇌ se-adenosyl-L-selenohomocysteine [nucleus]

2183. HMR_4314
   D-glucitol [cytosol] ⇌ D-glucitol [lysosome]
   Genes: COPA or COPG2 or COPE or COPB2 or ARCN1 or COPB1 or COPG1

2184. HMR_9016
   NADPH [cytosol] → NADPH [lysosome]

2185. HMR_9018
   ADP [cytosol] → ADP [lysosome]

2186. HMR_0791
   D-galactosyl-N-acylsphingosine [cytosol] ⇌ D-galactosyl-N-acylsphingosine [lysosome]

2187. HMR_0796
   SM pool [cytosol] ⇌ SM pool [lysosome]

2188. HMR 5249 (HMR_5249)
   SM pool [lysosome] → SM pool [endoplasmic reticulum]

2189. HMR 0771 (HMR_0771)
   SM pool [cytosol] ⇌ SM pool [endoplasmic reticulum]

2190. HMR_0798
   sphingosine [cytosol] ⇌ sphingosine [lysosome]

2191. HMR_0802
   globotriaosylceramide [cytosol] ⇌ globotriaosylceramide [lysosome]

2192. HMR 0831 (HMR_0831)
   GM1 [cytosol] ⇌ GM1 [lysosome]

2193. HMR 0913 (HMR_0913)
   psychosine [cytosol] ⇌ psychosine [lysosome]

2194. HMR_0929
   PAPS [cytosol] ⇌ PAPS [lysosome]

2195. HMR_2040
   estrone [cytosol] ⇌ estrone [lysosome]

2196. HMR 2087 (HMR_2087)
   4-hydroxy-17beta-estradiol [cytosol] ⇌ 4-hydroxy-17beta-estradiol [lysosome]

2197. HMR 2090 (HMR_2090)
   17beta-estradiol-3,4-semiquinone [cytosol] ⇌ 17beta-estradiol-3,4-semiquinone [lysosome]

2198. HMR_2101
   17beta-estradiol-2,3-semiquinone [cytosol] ⇌ 17beta-estradiol-2,3-semiquinone [lysosome]

2199. HMR_3987
   chitobiose [extracellular] → chitobiose [lysosome]
   Evidence: PMID 17267599

2200. HMR_4887
   H2O [cytosol] → H2O [lysosome]
   Evidence: PMID 3888072, 4684694

2201. HMR_4903
   O2 [cytosol] ⇌ O2 [lysosome]

2202. HMR_4907
   ADP [lysosome] + ATP [cytosol] → ADP [cytosol] + ATP [lysosome]
   Genes: NME4 or LOC105750365 or NME5 or NME3 or AK9
   Evidence: PMID 1459, 18406340, 8132483, 14598172

2203. HMR_4962
   N-acetylglucosamine [lysosome] → N-acetylglucosamine [cytosol]
   Evidence: PMID 3988731, 6706970, 7050120